A KEGG organism pathway
Organism: Tichowtungia aerotolerans (Prokaryotes > Bacteria > Kiritimatiellota > Tichowtungia)
The steps and any description are KEGG's general ones. This genome's genes are matched to them by orthology.

Reaction sequence 1:
1) D-Glucose 1-phosphate => dTDP-glucose. dTTP + D-Glucose 1-phosphate <=> Diphosphate + dTDP-glucose (R02328, EC 2.7.7.24). Catalysed by glucose-1-phosphate thymidylyltransferase: rfbA (GT409_12250).
2) dTDP-glucose => dTDP-4-oxo-6-deoxy-D-glucose. dTDP-glucose <=> dTDP-4-oxo-6-deoxy-D-glucose + H2O (R06513, EC 4.2.1.46). Catalysed by dTDP-glucose 4,6-dehydratase: rfbB (GT409_12240).
3) dTDP-4-oxo-6-deoxy-D-glucose <=> dTDP-4-dehydro-beta-L-rhamnose (R06514, EC 5.1.3.13). Catalysed by dTDP-4-dehydrorhamnose 3,5-epimerase: rfbC (GT409_12260).
4) dTDP-4-dehydro-beta-L-rhamnose => dTDP-L-rhamnose. dTDP-L-rhamnose + NADP+ <=> dTDP-4-dehydro-beta-L-rhamnose + NADPH + H+ (R02777, EC 1.1.1.133). Catalysed by dTDP-4-dehydrorhamnose reductase: rfbD (GT409_12235).

Reaction sequence 2:
1) UDP-N-acetyl-alpha-D-glucosamine => UDP-N-acetyl-2-amino-2-deoxy-D-glucuronate. UDP-N-acetyl-alpha-D-glucosamine + 2 NAD+ + H2O <=> UDP-N-acetyl-2-amino-2-deoxy-D-glucuronate + 2 NADH + 2 H+ (R00421, EC 1.1.1.136). Catalysed by UDP-N-acetyl-D-glucosamine/UDP-N-acetyl-D-galactosamine dehydrogenase: tviB (GT409_12265).
2) UDP-N-acetyl-2-amino-2-deoxy-D-glucuronate <=> UDP-N-acetyl-D-galactosaminuronic acid (R08706, EC 5.1.3.45). Catalysed by UDP-N-acetylglucosamine/UDP-N-acetyl-alpha-D-glucosaminouronate 4-epimerase: GT409_12270.
3) From the substrate of step 1: UDP-N-acetyl-alpha-D-glucosamine <=> UDP-N-acetyl-D-galactosamine (R00418, EC 5.1.3.7). Catalysed by UDP-N-acetylglucosamine/UDP-N-acetyl-alpha-D-glucosaminouronate 4-epimerase: GT409_12270.
4) UDP-N-acetyl-D-galactosamine => UDP-N-acetyl-D-galactosaminuronic acid. UDP-N-acetyl-D-galactosamine + 2 NAD+ + H2O <=> UDP-N-acetyl-D-galactosaminuronic acid + 2 NADH + 2 H+ (R06894, EC 1.1.1.-). Catalysed by UDP-N-acetyl-D-glucosamine/UDP-N-acetyl-D-galactosamine dehydrogenase: tviB.

Reaction sequence 3:
1) GDP-mannose => GDP-4-dehydro-6-deoxy-D-mannose. GDP-mannose <=> GDP-4-dehydro-6-deoxy-D-mannose + H2O (R00888, EC 4.2.1.47). Catalysed by GDPmannose 4,6-dehydratase: gmd (GT409_12220).
2) GDP-4-dehydro-6-deoxy-D-mannose => GDP-L-fucose. GDP-L-fucose + NADP+ <=> GDP-4-dehydro-6-deoxy-D-mannose + NADPH + H+ (R05692, EC 1.1.1.271). Catalysed by GDP-L-fucose synthase: GT409_12230.

Reaction sequence 4 (genes listed for only part of it):
1) D-Ribulose 5-phosphate <=> D-Arabinose 5-phosphate. D-Arabinose 5-phosphate <=> D-Ribulose 5-phosphate (R01530, EC 5.3.1.13). Catalysed by arabinose-5-phosphate isomerase: GT409_09425.
2) D-Arabinose 5-phosphate => 3-Deoxy-D-manno-octulosonate 8-phosphate. 3-Deoxy-D-manno-octulosonate 8-phosphate + Orthophosphate <=> Phosphoenolpyruvate + D-Arabinose 5-phosphate + H2O (R03254, EC 2.5.1.55). Catalysed by 2-dehydro-3-deoxyphosphooctonate aldolase (KDO 8-P synthase): kdsA (GT409_12635).
3) 3-Deoxy-D-manno-octulosonate 8-phosphate => 3-Deoxy-D-manno-octulosonate. Reaction R03350. No gene is listed for this step.
4) 3-Deoxy-D-manno-octulosonate => CMP-3-deoxy-D-manno-octulosonate. CTP + 3-Deoxy-D-manno-octulosonate <=> Diphosphate + CMP-3-deoxy-D-manno-octulosonate (R03351, EC 2.7.7.38). Catalysed by 3-deoxy-manno-octulosonate cytidylyltransferase (CMP-KDO synthetase): kdsB (GT409_12625).

Further reactions:
- UDP-glucose => UDP-glucuronate. UDP-glucose + H2O + 2 NAD+ <=> UDP-glucuronate + 2 NADH + 2 H+ (R00286, EC 1.1.1.22). Catalysed by UDPglucose 6-dehydrogenase: GT409_01735.
- D-Mannose 1-phosphate <=> GDP-mannose. GTP + D-Mannose 1-phosphate <=> Diphosphate + GDP-mannose (R00885, EC 2.7.7.13). Catalysed by mannose-1-phosphate guanylyltransferase: GT409_00445.
- D-Glucose 1-phosphate <=> UDP-glucose. UTP + D-Glucose 1-phosphate <=> Diphosphate + UDP-glucose (R00289, EC 2.7.7.64). Catalysed by UDP-sugar pyrophosphorylase: GT409_04725.
- N-Acetyl-alpha-D-glucosamine 1-phosphate => UDP-N-acetyl-alpha-D-glucosamine. UTP + N-Acetyl-alpha-D-glucosamine 1-phosphate <=> Diphosphate + UDP-N-acetyl-alpha-D-glucosamine (R00416, EC 2.7.7.23). Catalysed by bifunctional UDP-N-acetylglucosamine pyrophosphorylase / glucosamine-1-phosphate N-acetyltransferase: GT409_10615.

This pathway is O-Antigen nucleotide sugar biosynthesis - Tichowtungia aerotolerans.
KEGG pathway taer00541
Class: Metabolism > Glycan biosynthesis and metabolism

Modules complete in this genome:
- dTDP-L-Rha biosynthesis, Glc-1P => dTDP-L-Rha (M00793)
- GDP-L-Fuc biosynthesis, GDP-Man => GDP-L-Fuc (M01016)
- UDP-GalNAcA biosynthesis, UDP-GlcNAc => UDP-GalNAcA (M01036)
